Metabolic network rhea_HUMAN of Homo sapiens (Human): one group of reactions.

- NAD(P)H oxidase (H2O2-forming): NADP(+) + H2O2 <=> NADPH + H(+) + O2 [generic compartment 1]. Genes: DUOX1 or DUOX2 or FMO5 or MICAL1 or NOX4
- NAD(P)H oxidase (H2O2-forming): NADH + H(+) + O2 <=> NAD(+) + H2O2 [generic compartment 1]. Genes: DUOX1 or DUOX2
- NAD(P)H dehydrogenase (quinone): ubiquinol-10 + NAD(+) <=> NADH + ubiquinone-10 + H(+) [generic compartment 1]. Genes: NQO1 or AIFM2
- NAD(P)H dehydrogenase (quinone): NADH + phylloquinone + H(+) <=> phylloquinol + NAD(+) [generic compartment 1]. Genes: AIFM2
- renalase: NAD(+) + H2O2 <=> 1,2-dihydro-beta-NAD + H(+) + O2 [generic compartment 1]. Genes: RNLS
- renalase: NAD(+) + H2O2 <=> 1,6-dihydro-beta-NAD + H(+) + O2 [generic compartment 1]. Genes: RNLS
- NADH + H(+) + menadione <=> NAD(+) + menadiol [generic compartment 1]. Genes: NQO1 or AIFM2
- renalase: NADP(+) + H2O2 <=> 1,2-dihydro-beta-NADP + H(+) + O2 [generic compartment 1]. Genes: RNLS
- renalase: NADP(+) + H2O2 <=> 1,6-dihydro-beta-NADP + H(+) + O2 [generic compartment 1]. Genes: RNLS
- NADPH:quinone reductase: NADP(+) + 2 a 1,4-benzosemiquinone <=> NADPH + 2 a quinone [generic compartment 1]. Genes: TP53I3 or CRYZ
- NADPH--hemoprotein reductase: 2 oxidized [cytochrome P450] + NADPH <=> 2 reduced [cytochrome P450] + NADP(+) [generic compartment 1]. Genes: POR
- NAD(P)H dehydrogenase (quinone): NADH + a quinone <=> NAD(+) + a quinol [generic compartment 1]. Genes: NQO1
- NADPH dehydrogenase (quinone): NADP(+) + a quinol <=> NADPH + a quinone [generic compartment 1]. Genes: CBR4 or CBR3 or NQO1
- cytochrome-b5 reductase: 2 Fe(II)-[cytochrome b5] + NAD(+) <=> 2 Fe(III)-[cytochrome b5] + NADH [generic compartment 1]. Genes: CYB5R1 or CYB5R2 or CYB5R3 or CYB5R4 or CYB5R5

Group: Oxidoreductases: acting on NADH or NADPH (EC 1.6)
